Pathway: Butanoate metabolism - Thiomicrorhabdus lithotrophica
KEGG pathway tlh00650
Organism: Thiomicrorhabdus lithotrophica (Prokaryotes > Bacteria > other Gammaproteobacteria > Thiomicrorhabdus)
Genes are placed on KEGG's reference pathway by orthology. The organism may not use every step.
Class: Metabolism > Carbohydrate metabolism

Reactions
  Acetoacetyl-CoA + Acetyl-CoA => (S)-3-Hydroxy-3-methylglutaryl-CoA. (S)-3-Hydroxy-3-methylglutaryl-CoA + CoA <=> Acetyl-CoA + H2O + Acetoacetyl-CoA (R01978, EC 2.3.3.10). Catalysed by hydroxymethylglutaryl-CoA synthase: NR989_08675.
  Succinate semialdehyde => Succinate. Succinate semialdehyde + NAD+ + H2O <=> Succinate + NADH + H+ (R00713, EC 1.2.1.16). Catalysed by succinate-semialdehyde dehydrogenase / glutarate-semialdehyde dehydrogenase: NR989_10145.
  Succinate semialdehyde => Succinate. Succinate semialdehyde + NADP+ + H2O <=> Succinate + NADPH + H+ (R00714, EC 1.2.1.16, 1.2.1.79). Catalysed by succinate-semialdehyde dehydrogenase / glutarate-semialdehyde dehydrogenase: NR989_10145.
  Succinate <=> Fumarate. Quinone + Succinate <=> Hydroquinone + Fumarate (R02164, EC 1.3.5.1). Catalysed by succinate dehydrogenase flavoprotein subunit: sdhA (NR989_05045); succinate dehydrogenase iron-sulfur subunit: NR989_05040; succinate dehydrogenase cytochrome b subunit: sdhC (NR989_05055); succinate dehydrogenase membrane anchor subunit: sdhD (NR989_05050).
  Pyruvate => (S)-2-Acetolactate. (S)-2-Acetolactate + CO2 <=> 2 Pyruvate (R00226, EC 2.2.1.6). Catalysed by acetolactate synthase I/II/III large subunit: NR989_00160, NR989_08135, NR989_09475; acetolactate synthase I/III small subunit: ilvN (NR989_08130).

Compounds on the reference map, across all species
Pyruvate; Acetyl-CoA; L-Glutamate; 2-Oxoglutarate; Succinate; Succinyl-CoA; Fumarate; Methanol; Butanoyl-CoA; Acetoacetate; Acetone; Succinate semialdehyde; Butanoic acid; Acetoacetyl-CoA; 4-Aminobutanoate; (S)-3-Hydroxy-3-methylglutaryl-CoA; (R)-Malate; Diacetyl; (R)-Acetoin; Crotonoyl-CoA; 4-Hydroxybutanoic acid; (R)-3-Hydroxybutanoate; (S)-3-Hydroxybutanoyl-CoA; Maleic acid; Butanal; (S)-Acetoin; Propan-2-ol; Vinylacetyl-CoA; Glutaconyl-1-CoA; Butanoylphosphate; 2-Hydroxyglutarate; (R,R)-Butane-2,3-diol; (S,S)-Butane-2,3-diol; 2-Hydroxyglutaryl-CoA; (R)-3-Hydroxybutanoyl-CoA; (R)-3-((R)-3-Hydroxybutanoyloxy)butanoate; (S)-2-Acetolactate; 1-Butanol; Poly-beta-hydroxybutyrate; 3-Butynoate; 3-Butyn-1-al; 3-Butyn-1-ol; 4-Hydroxybutyryl-CoA; Methyl acetate; meso-2,3-Butanediol; Propane; Butane

Related pathways
  Glycolysis / Gluconeogenesis; Citrate cycle (TCA cycle); Alanine, aspartate and glutamate metabolism; Arginine and proline metabolism; Pyruvate metabolism; Vitamin B6 metabolism
